DTTP biosynthesis in Streptomyces sedi

Class: Pyrimidine metabolism. Proteins placed by automatic annotation (unreviewed entries).

Member: thymidylate synthase (FAD) (EC 2.1.1.148). Genes: thyX (FH715_21080, A0A5C4UU95)
  dUMP + (6R)-5,10-methylene-5,6,7,8-tetrahydrofolate + NADPH + H(+) = dTMP + (6S)-5,6,7,8-tetrahydrofolate + NADP(+) [RHEA:29043]
